Organism: Halalkalibacter krulwichiae AM31D, genome GCF_002109385.1 (Bacilli); 10 of 11 orthologous groups of one pathway present.

- PrsA, Phosphoribosylpyrophosphate synthetase (COG0462; EC 2.7.6.1): BkAM31D_RS00305 (WP_066159780.1, 316 aa)
  D-ribose 5-phosphate + ATP = 5-phospho-alpha-D-ribose 1-diphosphate + AMP + H(+)
- HisG, ATP phosphoribosyltransferase (COG0040; EC 2.4.2.17): BkAM31D_RS18915 (WP_066156817.1, 212 aa)
  1-(5-phospho-beta-D-ribosyl)-ATP + diphosphate = 5-phospho-alpha-D-ribose 1-diphosphate + ATP
- HisI2, Phosphoribosyl-ATP pyrophosphohydrolase (COG0140; EC 3.6.1.31): BkAM31D_RS18885 (WP_066156798.1, 208 aa)
  1-(5-phospho-beta-D-ribosyl)-ATP + H2O = 1-(5-phospho-beta-D-ribosyl)-5'-AMP + diphosphate + H(+)
- HisI1, Phosphoribosyl-AMP cyclohydrolase (COG0139; EC 3.5.4.19): BkAM31D_RS18885 (WP_066156798.1, 208 aa)
  1-(5-phospho-beta-D-ribosyl)-5'-AMP + H2O = 1-(5-phospho-beta-D-ribosyl)-5-[(5-phospho-beta-D-ribosylamino)methylideneamino]imidazole-4-carboxamide
- HisA, Phosphoribosylformimino-5-aminoimidazole carboxamide ribonucleotide (ProFAR) isomerase (COG0106; EC 5.3.1.16): BkAM31D_RS18895 (WP_066156804.1, 244 aa)
  1-(5-phospho-beta-D-ribosyl)-5-[(5-phospho-beta-D-ribosylamino)methylideneamino]imidazole-4-carboxamide = 5-[(5-phospho-1-deoxy-D-ribulos-1-ylimino)methylamino]-1-(5-phospho-beta-D-ribosyl)imidazole-4-carboxamide
- HisF, Imidazole glycerol-phosphate, synthase subunit (COG0107; EC 4.3.2.10): BkAM31D_RS18890 (WP_066156801.1, 252 aa)
  5-[(5-phospho-1-deoxy-D-ribulos-1-ylimino)methylamino]-1-(5-phospho-beta-D-ribosyl)imidazole-4-carboxamide + L-glutamine = D-erythro-1-(imidazol-4-yl)glycerol 3-phosphate + 5-amino-1-(5-phospho-beta-D-ribosyl)imidazole-4-carboxamide + L-glutamate + H(+)
- HisH, Imidazole glycerol-phosphate synthase, glutamine amidotransferase subunit (COG0118; EC 4.3.2.10): BkAM31D_RS18900 (WP_066156807.1, 214 aa)
  5-[(5-phospho-1-deoxy-D-ribulos-1-ylimino)methylamino]-1-(5-phospho-beta-D-ribosyl)imidazole-4-carboxamide + L-glutamine = D-erythro-1-(imidazol-4-yl)glycerol 3-phosphate + 5-amino-1-(5-phospho-beta-D-ribosyl)imidazole-4-carboxamide + L-glutamate + H(+)
- HisB2, Imidazole glycerol-phosphate dehydratase (COG0131; EC 4.2.1.19): BkAM31D_RS18905 (WP_066156810.1, 196 aa)
  D-erythro-1-(imidazol-4-yl)glycerol 3-phosphate = 3-(imidazol-4-yl)-2-oxopropyl phosphate + H2O
- HIS2, Histidinol phosphatase, PHP family (COG1387; EC 3.1.3.15): BkAM31D_RS09310 (WP_066151823.1, 268 aa), BkAM31D_RS17320 (WP_066153640.1, 275 aa)
  L-histidinol phosphate + H2O = L-histidinol + phosphate
- HisD, Histidinol dehydrogenase (COG0141; EC 1.1.1.23): BkAM31D_RS18910 (WP_066156813.1, 423 aa)
  L-histidinol + 2 NAD(+) + H2O = L-histidine + 2 NADH + 3 H(+)
Not found in this genome: HisB1/GmhB (COG0241)

Pathway or system: Histidine biosynthesis.
